A KEGG organism pathway
Organism: Pseudomonas quebecensis (Prokaryotes > Bacteria > other Gammaproteobacteria > Pseudomonas)
The steps and any description are KEGG's general ones. This genome's genes are matched to them by orthology.
Only part of this genome's gene assignments is listed here.

[Genes]
  flgB (OSC50_05385): flagellar basal-body rod protein FlgB [K02387]
  flgC (OSC50_05390): flagellar basal-body rod protein FlgC [K02388]
  flgD (OSC50_05395): flagellar basal-body rod modification protein FlgD [K02389]
  flgE (OSC50_05400): flagellar hook protein FlgE [K02390]
  flgG (OSC50_06810): flagellar basal-body rod protein FlgG [K02392]
  flgH (OSC50_06815): flagellar L-ring protein FlgH [K02393]
  flgJ (OSC50_06825): peptidoglycan hydrolase FlgJ [K02395]
  flgK (OSC50_06830): flagellar hook-associated protein 1 [K02396]
  flgM (OSC50_05365): negative regulator of flagellin synthesis FlgM [K02398]
  flhA (OSC50_06985): flagellar biosynthesis protein FlhA [K02400]
  flhB (OSC50_06970): flagellar biosynthesis protein FlhB [K02401]
  fliA (OSC50_07000): RNA polymerase sigma factor FliA [K02405]
  fliD (OSC50_06855): flagellar hook-associated protein 2 [K02407]
  fliE (OSC50_06885): flagellar hook-basal body complex protein FliE [K02408]
  fliF (OSC50_06890): flagellar M-ring protein FliF [K02409]
  fliG (OSC50_06895): flagellar motor switch protein FliG [K02410]
  fliH (OSC50_06900): flagellar assembly protein FliH [K02411]
  fliI (OSC50_06905): flagellum-specific ATP synthase [K02412; EC 7.4.2.8]
  fliJ (OSC50_06910): flagellar protein FliJ [K02413]
  fliL (OSC50_06935): flagellar basal body-associated protein FliL [K02415]
  fliM (OSC50_06940): flagellar motor switch protein FliM [K02416]
  OSC50_06035: FliM/FliN family flagellar motor switch protein [K02417]
  fliO (OSC50_06950): flagellar protein FliO/FliZ [K02418]
  fliP (OSC50_06955): flagellar biosynthesis protein FliP [K02419]
  fliQ (OSC50_06960): flagellar biosynthesis protein FliQ [K02420]
  fliR (OSC50_06965): flagellar biosynthesis protein FliR [K02421]
  fliS (OSC50_06860): flagellar secretion chaperone FliS [K02422]
  fliT (OSC50_06865): flagellar protein FliT [K02423]
  OSC50_07025: flagellar motor protein [K02556]
  motD (OSC50_07030): chemotaxis protein MotB [K02557]
  motB (OSC50_22195): chemotaxis protein MotB [K02557]
  rpoD (OSC50_01375): RNA polymerase primary sigma factor [K03086]

This pathway is Flagellar assembly - Pseudomonas quebecensis.
KEGG pathway pqe02040
Class: Cellular Processes > Cell motility
